RNA degradation - Snodgrassella communis
KEGG pathway scom03018
Organism: Snodgrassella communis (Prokaryotes > Bacteria > Betaproteobacteria > Snodgrassella)
The steps and any description are KEGG's general ones. This genome's genes are matched to them by orthology.
Only part of this genome's gene assignments is listed here.
Class: Genetic Information Processing > Folding, sorting and degradation

The correct processing, quality control and turnover of cellular RNA molecules are critical to many aspects in the expression of genetic information. In eukaryotes, two major pathways of mRNA decay exist and both pathways are initiated by poly(A) shortening of the mRNA. In the 5' to 3' pathway, this is followed by decapping which then permits the 5' to 3' exonucleolytic degradation of transcripts. In the 3' to 5' pathway, the exosome, a large multisubunit complex, plays a key role. The exosome exists in archaeal cells, too. In bacteria, endoribonuclease E, a key enzyme involved in RNA decay and processing, organizes a protein complex called degradosome. RNase E or R interacts with the phosphate-dependent exoribonuclease polynucleotide phosphorylase, DEAD-box helicases, and additional factors in the RNA-degrading complex.

Genes:
ppk1 (PYG29_09215): polyphosphate kinase 1 [K00937; EC 2.7.4.1]
pnp (PYG29_08525): polyribonucleotide nucleotidyltransferase [K00962; EC 2.7.7.8]
pcnB (PYG29_08285): polynucleotide adenylyltransferase PcnB [K00970; EC 2.7.7.19]
eno (PYG29_07975): phosphopyruvate hydratase [K01689; EC 4.2.1.11]
rho (PYG29_06595): transcription termination factor Rho [K03628]
hfq (PYG29_07045): host factor-I protein [K03666]
groL (PYG29_04200): chaperonin GroEL [K04077; EC 5.6.1.7]
PYG29_03495: Rne\/Rng family ribonuclease [K08300; EC 3.1.26.12]
PYG29_00270: DEAD\/DEAH box helicase [K11927; EC 5.6.2.7]
rnr (PYG29_05965): ribonuclease R [K12573; EC 3.1.13.1]
ppk2 (PYG29_04900): polyphosphate kinase 2 [K22468; EC 2.7.4.34]
ppk2 (PYG29_10085): polyphosphate kinase 2 [K22468; EC 2.7.4.34]
